Glutathione metabolism - Aeromonas hydrophila MX16A
KEGG pathway aaj00480
Organism: Aeromonas hydrophila MX16A (Prokaryotes > Bacteria > other Gammaproteobacteria > Aeromonas)
Derived from the reference map by orthology, which does not show that the pathway is active here.
Class: Metabolism > Metabolism of other amino acids

[Glutathione biosynthesis, glutamate => glutathione (module M00118, complete in this genome)]
Step 1: L-Glutamate => gamma-L-Glutamyl-L-cysteine. ATP + L-Glutamate + L-Cysteine <=> ADP + Orthophosphate + gamma-L-Glutamyl-L-cysteine (R00894, EC 6.3.2.2). Catalysed by glutamate---cysteine ligase: BOQ57_03530.
Step 2: gamma-L-Glutamyl-L-cysteine => Glutathione. ATP + gamma-L-Glutamyl-L-cysteine + Glycine <=> ADP + Orthophosphate + Glutathione (R00497, EC 6.3.2.3). Catalysed by glutathione synthase: BOQ57_16020.

[Further reactions]
  NADPH + Glutathione disulfide => NADP+ + Glutathione. 2 Glutathione + NADP+ <=> Glutathione disulfide + NADPH + H+ (R00115, EC 1.8.1.7). Catalysed by glutathione reductase (NADPH): BOQ57_22180.
  Glutathione => Glutathione disulfide. Hydrogen peroxide + 2 Glutathione <=> Glutathione disulfide + 2 H2O (R00274, EC 1.11.1.9). Catalysed by glutathione peroxidase: BOQ57_03145, BOQ57_10240.
  Glutathione => Cys-Gly + L-Glutamate. Glutathione + H2O <=> Cys-Gly + L-Glutamate (R00494, EC 3.4.19.13). Catalysed by gamma-glutamyltranspeptidase / glutathione hydrolase: BOQ57_15625.
  Cys-Gly => Glycine + L-Cysteine. Cys-Gly + H2O <=> L-Cysteine + Glycine (R00899, EC 3.4.11.1, 3.4.11.2, 3.4.11.23, 3.4.13.-). Catalysed by leucyl aminopeptidase: BOQ57_10335, BOQ57_19335; aminopeptidase N: BOQ57_10815; dipeptidase D: BOQ57_17525; PepB aminopeptidase: BOQ57_08595, BOQ57_08600.
  Glutathione + L-Amino acid => (5-L-Glutamyl)-L-amino acid + Cys-Gly. Glutathione + L-Amino acid <=> Cys-Gly + (5-L-Glutamyl)-L-amino acid (R01262, EC 2.3.2.2). Catalysed by gamma-glutamyltranspeptidase / glutathione hydrolase: BOQ57_15625.
  RX + Glutathione => R-S-Glutathione. RX + Glutathione <=> Halide + R-S-Glutathione (R03522, EC 2.5.1.18). Catalysed by glutathione S-transferase: BOQ57_02450, BOQ57_05900, BOQ57_06865, BOQ57_10725, BOQ57_11515, BOQ57_11535, BOQ57_13615.
  R-S-Glutathione => R-S-Cysteinylglycine + L-Glutamate. R-S-Glutathione + H2O <=> R-S-Cysteinylglycine + L-Glutamate (R03916, EC 2.3.2.2). Catalysed by gamma-glutamyltranspeptidase / glutathione hydrolase: BOQ57_15625.
  R-S-Cysteinylglycine => S-Substituted L-cysteine + Glycine. R-S-Cysteinylglycine + H2O <=> S-Substituted L-cysteine + Glycine (R04951, EC 3.4.11.1, 3.4.11.2, 3.4.11.23, 3.4.13.-). Catalysed by leucyl aminopeptidase: BOQ57_10335, BOQ57_19335; aminopeptidase N: BOQ57_10815; dipeptidase D: BOQ57_17525; PepB aminopeptidase: BOQ57_08595, BOQ57_08600.
  Glutathione => Glutathione disulfide. 2 Glutathione + ROOH <=> Glutathione disulfide + H2O + ROH (R12578, EC 1.11.1.27). Catalysed by glutaredoxin/glutathione-dependent peroxiredoxin: BOQ57_06160.
  NADP+ => NADPH. Isocitrate + NADP+ <=> 2-Oxoglutarate + CO2 + NADPH + H+ (R00267, EC 1.1.1.42). Catalysed by isocitrate dehydrogenase: BOQ57_07010.
  L-Ornithine => Putrescine. L-Ornithine <=> Putrescine + CO2 (R00670, EC 4.1.1.17). Catalysed by ornithine decarboxylase: BOQ57_06170.
  Putrescine => Spermidine. S-Adenosylmethioninamine + Putrescine <=> 5'-Methylthioadenosine + Spermidine (R01920, EC 2.5.1.16). Catalysed by spermidine synthase: BOQ57_01300.
  Cadaverine => Aminopropylcadaverine. S-Adenosylmethioninamine + Cadaverine <=> 5'-Methylthioadenosine + Aminopropylcadaverine (R08359, EC 2.5.1.16). Catalysed by spermidine synthase: BOQ57_01300.

[Modules complete in this genome]
  Glutathione biosynthesis, glutamate => glutathione (M00118)
